CTP biosynthesis via de novo pathway in Candidozyma duobushaemuli

Class: Pyrimidine metabolism. Proteins placed by automatic annotation (unreviewed entries).

Sub-pathway: CTP from UDP
Step 2 of 2: CTP synthase (glutamine hydrolyzing) (EC 6.3.4.2). Genes: CXQ87_001332 (A0A2V1AKW5)
  UTP + L-glutamine + ATP + H2O = CTP + L-glutamate + ADP + phosphate + 2 H(+) [RHEA:26426]
